Coenzyme F0 biosynthesis in Natronomonas salsuginis

Class: Cofactor biosynthesis. Proteins placed by automatic annotation (unreviewed entries).

Member: 7,8-didemethyl-8-hydroxy-5-deazariboflavin synthase (EC 4.3.1.32). Genes: cofG (DM868_03020, A0A4U5JI96)
  5-amino-5-(4-hydroxybenzyl)-6-(D-ribitylimino)-5,6-dihydrouracil + S-adenosyl-L-methionine = 7,8-didemethyl-8-hydroxy-5-deazariboflavin + 5'-deoxyadenosine + L-methionine + NH4(+) + H(+) [RHEA:55204]
